Clusters of the STRING functional association network
Organism: Acinetobacter pittii PHEA-2

Mixed, incl. Phosphatidic acid metabolic process, and Iron-containing redox enzyme: ADY81465.1, ADY81466.1, ADY81467.1, ADY81469.1, ADY83281.1, ypeA
De novo IMP biosynthetic process: purH, purD, purF, purL, purN
Mixed, incl. BON domain, and rRNA 2-O-methylation: ADY80915.1, rsmI, ADY80917.1, ADY80918.1, afmiD
Glycerophospholipid metabolism, and Encapsulin nanocompartment: plD, pldA, plcN, ispB, ADY82768.1, pgpB, ADY82774.1, ADY82775.1, plD-2, ADY83065.1, pssA, rlmJ, ADY83068.1, ADY83069.1, ADY83417.1, psd, pgpA, ADY83546.1, plcN-2, pgsA
Glycerophospholipid metabolism, and Protein of unknown function DUF6670: plD, pldA, plcN, pgpB, plD-2, ADY83065.1, pssA, rlmJ, ADY83068.1, ADY83069.1, ADY83417.1, psd, pgpA, plcN-2, pgsA
Phosphatidylglycerol metabolic process, and Phosphoesterase: plD, plcN, pgpB, plD-2, ADY83417.1, pgpA, plcN-2, pgsA
Mostly uncharacterized, incl. Nucleotide transport, and Methylglyoxal catabolic process: ADY82182.1, nfnB, gloB, ADY82267.1, ADY82482.1, gloA, ampG4, ycbZ, ADY82786.1, ADY82787.1, yjdB, ADY82792.1, ampG4-2, plsC2, ylbK, ADY82796.1, qmcA, hchA, ADY83799.1, aspH, ADY83801.1, ADY83802.1, ADY83803.1, ycbL
Mixed, incl. Nucleotide transport, and Methylglyoxal catabolic process: gloB, ADY82267.1, ADY82482.1, gloA, ampG4, ycbZ, ADY82792.1, ampG4-2, plsC2, ylbK, ADY82796.1, qmcA, hchA, ycbL
Mixed, incl. Patatin-like phospholipase, and Phosphate acyltransferases: ADY82792.1, plsC2, ylbK, ADY82796.1, qmcA
Methylglyoxal catabolic process, and DJ-1/PfpI: gloB, ADY82267.1, gloA, hchA, ycbL
Mixed, incl. Sulfatase, and Lipopolysaccharide biosynthesis: yjdB, aspH, ADY83801.1, ADY83802.1, ADY83803.1
Mostly uncharacterized, incl. TPM domain, and DNA glycosylase: tesA, ybbA, ADY80853.1, ADY80870.1, ADY80871.1, ADY81016.1, oma1, ADY81068.1, ADY81091.1, ybdR, yhxC, ADY81354.1, ADY81634.1, ADY81961.1, ADY81962.1, ADY82275.1, ADY82686.1, ADY82695.1, ADY82696.1, ADY83234.1, ADY83235.1, ADY83236.1, rarA, yliI, ADY83484.1, ADY83485.1, ADY83486.1, mg132, mutY, lytH, ADY83490.1, tag, ADY83926.1
Mostly uncharacterized, incl. TPM domain, and NAD+ kinase activity: tesA, ybbA, ADY80853.1, ADY80870.1, ADY80871.1, ADY81016.1, oma1, ADY81068.1, ADY81091.1, ybdR, yhxC, ADY81354.1, ADY81634.1, ADY81961.1, ADY81962.1, ADY82275.1, ADY82686.1, ADY82695.1, ADY82696.1, ADY83234.1, ADY83235.1, ADY83236.1, ADY83926.1
Mostly uncharacterized, incl. NAD+ kinase activity, and Endonuclease/exonuclease/phosphatase: tesA, ybbA, ADY80853.1, ADY80870.1, ADY80871.1, ADY81068.1, ADY81091.1, ybdR, yhxC, ADY81354.1, ADY81634.1, ADY81962.1, ADY82275.1, ADY82686.1, ADY82695.1, ADY82696.1, ADY83926.1
Mostly uncharacterized, incl. NAD+ kinase activity, and Endonuclease/exonuclease/phosphatase: tesA, ybbA, ADY80853.1, ADY81068.1, ybdR, yhxC, ADY81962.1, ADY82275.1, ADY82686.1, ADY82695.1, ADY82696.1, ADY83926.1
Mixed, incl. NAD+ kinase activity, and Endonuclease/exonuclease/phosphatase: ADY82275.1, ADY82686.1, ADY82695.1, ADY82696.1, ADY83926.1
TPM domain, and Peptidase M48: ADY81016.1, oma1, ADY83234.1, ADY83235.1, ADY83236.1
Mixed, incl. DNA glycosylase, and Dienelactone hydrolase: ADY83486.1, mg132, mutY, lytH, ADY83490.1, tag
Mixed, incl. Degradation of aromatic compounds, and 2 iron, 2 sulfur cluster binding: yeaV, ADY80704.1, yeaW, yeaX, ADY80970.1, ADY80971.1, ADY80972.1, ADY80973.1, hcaC, hcaB, hcaA, hcaK, ADY80979.1, vanB, vanA-2, benE, benD, benC, benB, benA, ADY81053.1, benM, mphX, mphP, mphO, mphN, mphM, mphL, ADY81062.1, mphK, mphR, pcaK-2, ADY81695.1, tcbE, bacC, ADY81698.1, ntaB-2, ADY81700.1, antC, antB, antA, catB, catC, catA, pac, vanB-2, ADY81924.1, ADY81925.1, ADY81926.1, ADY81927.1, ADY81928.1, ADY81929.1, ADY81931.1, ADY82014.1, benE2, vanA-3, ADY83687.1
Mixed, incl. 2 iron, 2 sulfur cluster binding, and MarR-type HTH domain: yeaV, ADY80704.1, yeaW, yeaX, ADY80970.1, ADY80971.1, ADY80972.1, ADY80973.1, hcaC, hcaB, hcaA, hcaK, ADY80979.1, vanB, vanA-2, pcaK-2, ADY81695.1, tcbE, bacC, ADY81698.1, ntaB-2, ADY81700.1, pac, vanB-2, ADY81924.1, ADY81925.1, ADY81926.1, ADY81927.1, ADY81928.1, ADY81929.1, ADY81931.1, ADY82014.1, vanA-3
Mixed, incl. MarR-type HTH domain, and Rieske [2Fe-2S] domain: ADY80970.1, ADY80971.1, ADY80972.1, ADY80973.1, hcaC, hcaB, hcaA, hcaK, ADY80979.1, vanB, vanA-2, vanB-2, ADY81924.1, ADY81925.1, ADY81926.1, ADY81927.1, ADY81928.1, ADY81929.1, ADY81931.1, ADY82014.1, vanA-3
Mixed, incl. Aminobenzoate degradation, and Transcription regulators MarR/SlyA-like: hcaC, hcaB, hcaA, hcaK, ADY80979.1, vanB, vanA-2
Mixed, incl. MarR-type HTH domain, and Rieske [2Fe-2S] domain: vanB-2, ADY81924.1, ADY81925.1, ADY81926.1, ADY81927.1, ADY81928.1, ADY81929.1, ADY81931.1, ADY82014.1, vanA-3
Mixed, incl. SnoaL-like domain, and Ring hydroxylating beta subunit: ADY81925.1, ADY81926.1, ADY81927.1, ADY81928.1, ADY81929.1
Mixed, incl. Response to lipid, and Dienelactone hydrolase: tcbE, bacC, ADY81698.1, ntaB-2, ADY81700.1
Mixed, incl. Chlorocyclohexane and chlorobenzene degradation, and Xylene degradation: benE, benD, benC, benB, benA, ADY81053.1, benM, mphX, mphP, mphO, mphN, mphM, mphL, ADY81062.1, mphK, mphR, antC, antB, antA, catB, catC, catA, benE2, ADY83687.1
Fluorobenzoate degradation, and Anthranilate 1,2-dioxygenase (deaminating, decarboxylating) activity: benE, benD, benC, benB, benA, benM, antC, antB, antA, catB, catC, catA
Fluorobenzoate degradation: benD, benC, benB, benA, catB, catC, catA
Chlorocyclohexane and chlorobenzene degradation, and Response to lipid: mphX, mphP, mphO, mphN, mphM, mphL, ADY81062.1, mphK, mphR, ADY83687.1
Chlorocyclohexane and chlorobenzene degradation: mphO, mphN, mphM, mphL, mphK
Beta-ketoadipate pathway, and AhpD-like: pcaC, pobA, dcaI, dcaJ, catI, catJ, catD-3, pcaG, pcaH, pcaC-2, pcaK-3, pcaD, pcaB, pcaJ, pcaI, pcaC-3
Mixed, incl. AhpD-like, and 3-oxoadipate enol-lactonase 1/2: pcaC, pobA, catD-3, pcaG, pcaH, pcaC-2, pcaK-3, pcaD, pcaB, pcaC-3
3,4-dihydroxybenzoate catabolic process, and Protocatechuate 3,4-dioxygenase activity: pobA, pcaG, pcaH, pcaK-3, pcaB
De novo UMP biosynthetic process: pyrB, pyrX, pyrF, pyrD, carA, carB, pyrE
AhpD-like, and 3-oxoadipate enol-lactonase 1/2: pcaC, catD-3, pcaC-2, pcaD, pcaC-3
Coenzyme A transferase: dcaI, dcaJ, catI, catJ, pcaJ, pcaI
Mixed, incl. Alanine, aspartate and glutamate metabolism, and Choline metabolic process: fpr, ADY80700.1, betA, betB, betI, betT, betT-2, ADY80795.1, ndoA, ADY80810.1, vanA, ADY80812.1, mcpII, thcD, gudP, ADY80816.1, catD, pecR, nadX, betB-2, ADY80822.1, ADY80952.1, aspQ, aspA, alkJ, ADY82279.1, ADY82280.1, ywbO, exuT, ADY82283.1, qor, racD, ADY82287.1, ADY82288.1, cusR, ADY82309.1, asdA, fpr-2, ADY83172.1, betT-3, ansA
Mixed, incl. Choline metabolic process, and BCCT transporter family: fpr, ADY80700.1, betA, betB, betI, betT, betT-2, ADY80795.1, ndoA, ADY80810.1, vanA, ADY80812.1, mcpII, thcD, gudP, ADY80816.1, catD, pecR, nadX, betB-2, ADY80822.1, ADY80952.1, alkJ, ADY82280.1, fpr-2, betT-3
Mixed, incl. Fatty acid elongation, and Rieske [2Fe-2S] iron-sulphur domain: ndoA, ADY80810.1, vanA, ADY80812.1, mcpII, gudP, ADY80816.1, catD, pecR, nadX
Mixed, incl. Nitrite reductase activity, and Ketosteroid monooxygenase activity: ndoA, ADY80810.1, vanA, ADY80812.1, mcpII
